Organism: Dibothriocephalus latus. Proteins placed by automatic annotation (unreviewed entries).

Other members. Genes: DILT_LOCUS12238 (A0A3P7LXS0)

Pathway: protein neddylation (protein modification) in Dibothriocephalus latus.
